Organism: Novosphingobium subterraneum. Proteins placed by automatic annotation (unreviewed entries).

Sub-pathway: L-leucine from 3-methyl-2-oxobutanoate
Step 1 of 4: 2-isopropylmalate synthase (EC 2.3.3.13). Genes: leuA (NJ75_00584, A0A0B8ZSJ3)
  3-methyl-2-oxobutanoate + acetyl-CoA + H2O = (2S)-2-isopropylmalate + CoA + H(+) [RHEA:21524]
Step 2 of 4: 3-isopropylmalate dehydratase (EC 4.2.1.33). Genes: leuC (NJ75_03830, A0A0B8ZJG9), leuD (NJ75_03835, A0A0B8ZJH6)
  (2R,3S)-3-isopropylmalate = (2S)-2-isopropylmalate [RHEA:32287]
Step 3 of 4: 3-isopropylmalate dehydrogenase (EC 1.1.1.85). Genes: leuB (NJ75_03313, A0A0B9A455)
  (2R,3S)-3-isopropylmalate + NAD(+) = 4-methyl-2-oxopentanoate + CO2 + NADH [RHEA:32271]
Step 4 of 4: branched-chain-amino-acid transaminase (EC 2.6.1.42). Genes: NJ75_03302 (A0A0B9A0I4)
  L-isoleucine + 2-oxoglutarate = (S)-3-methyl-2-oxopentanoate + L-glutamate [RHEA:24801]
  L-valine + 2-oxoglutarate = 3-methyl-2-oxobutanoate + L-glutamate [RHEA:24813]
  L-leucine + 2-oxoglutarate = 4-methyl-2-oxopentanoate + L-glutamate [RHEA:18321]

Pathway: L-leucine biosynthesis (amino-acid biosynthesis) in Novosphingobium subterraneum.
